Protoheme biosynthesis in Pseudomonas mosselii

Class: Porphyrin-containing compound metabolism. Proteins placed by automatic annotation (unreviewed entries).

Sub-pathway: protoheme from protoporphyrin-IX
Step 1 of 1: protoporphyrin ferrochelatase (EC 4.98.1.1); coproporphyrin ferrochelatase (EC 4.99.1.9). Genes: hemH (FEM01_08555, A0A5R8ZCL0)
  heme b + 2 H(+) = protoporphyrin IX + Fe(2+) [RHEA:22584]
  Fe-coproporphyrin III + 2 H(+) = coproporphyrin III + Fe(2+) [RHEA:49572]

Not placed at a step:
Other members. Genes: FEM01_16685 (A0A5R8YV53)
